# Starch and sucrose metabolism - Emticicia sp. 21SJ11W-3
KEGG pathway emz00500
Organism: Emticicia sp. 21SJ11W-3 (Prokaryotes > Bacteria > Bacteroidota > Emticicia)
Projected from a reference pathway through KEGG orthologs, so not all of it need apply to this organism.
Class: Metabolism > Carbohydrate metabolism

[Glycogen biosynthesis, glucose-1P => glycogen/starch (module M00854, partly present)]
1) D-Glucose 1-phosphate => UDP-glucose. Reaction R00289. No gene is listed for this step.
2) UDP-glucose => Amylose. UDP-glucose + Amylose <=> UDP + Amylose (R00292, EC 2.4.1.11). Catalysed by glycogen synthase: MB380_19445.
3) From the substrate of step 1: D-Glucose 1-phosphate => ADP-glucose. Reaction R00948. No gene is listed for this step.
4) ADP-glucose => Amylose. ADP-glucose + Amylose <=> ADP + Amylose (R02421, EC 2.4.1.21). Catalysed by starch synthase: MB380_07650.
5) Amylose <=> Starch (R02110, EC 2.4.1.18). Catalysed by 1,4-alpha-glucan branching enzyme: glgB (MB380_04625), MB380_19340.

[Glycogen degradation, glycogen => glucose-6P (module M00855, partly present)]
1) Starch => D-Glucose 1-phosphate. Starch + Orthophosphate <=> Amylose + D-Glucose 1-phosphate (R02111, EC 2.4.1.1). Catalysed by glycogen phosphorylase: glgP (MB380_18085).
2) D-Glucose 1-phosphate <=> D-Glucose 6-phosphate (R08639, EC 5.4.2.2). Catalysed by phosphoglucomutase: MB380_20820.

[Further reactions]
* D-Glucose => D-Glucose 6-phosphate. ATP + D-Glucose <=> ADP + D-Glucose 6-phosphate (R00299, EC 2.7.1.2). Catalysed by glucokinase: MB380_15840, MB380_16055, MB380_20440.
* beta-D-Glucose 1-phosphate <=> D-Glucose 6-phosphate (R11310, EC 5.4.2.6). Catalysed by beta-phosphoglucomutase: pgmB (MB380_10650).
* D-Glucose 6-phosphate <=> D-Fructose 6-phosphate (R00771, EC 5.3.1.9). Catalysed by glucose-6-phosphate isomerase: pgi (MB380_09925).
* Cellobiose => D-Glucose. Cellobiose + H2O <=> 2 D-Glucose (R00306, EC 3.2.1.21). Catalysed by beta-glucosidase: MB380_20960.
* Cellulose => Cellodextrin. Cellulose + H2O <=> Cellulose + Cellodextrin (R11307, EC 3.2.1.4). Catalysed by endoglucanase: MB380_09570.
* Cellodextrin => Cellobiose + D-Glucose. Cellodextrin + (n-2) H2O <=> (n-2) D-Glucose + Cellobiose (R02887, EC 3.2.1.21). Catalysed by beta-glucosidase: MB380_20960.
* Cellodextrin <=> Cellobiose (R11308, EC 3.2.1.4). Catalysed by endoglucanase: MB380_09570.
* Starch <=> Dextrin + Maltose (R02112, EC 3.2.1.1). Catalysed by alpha-amylase: MB380_06510.
* Maltose => D-Glucose + beta-D-Glucose 1-phosphate. Maltose + Orthophosphate <=> D-Glucose + beta-D-Glucose 1-phosphate (R01555, EC 2.4.1.8). Catalysed by maltose phosphorylase: MB380_10645.
* Maltodextrin => Maltose. Maltodextrin + H2O <=> Maltose (R11262, EC 3.2.1.1). Catalysed by alpha-amylase: MB380_06510.
* D-Fructose => D-Fructose 6-phosphate. ATP + D-Fructose <=> ADP + D-Fructose 6-phosphate (R00760, EC 2.7.1.4). Catalysed by fructokinase: MB380_07060.
* beta-D-Glucoside => D-Glucose. beta-D-Glucoside + H2O <=> D-Glucose + ROH (R03527, EC 3.2.1.21). Catalysed by beta-glucosidase: MB380_20960.
